Nucleotide excision repair - Phocaeicola salanitronis
KEGG pathway bsa03420
Organism: Phocaeicola salanitronis (Prokaryotes > Bacteria > Bacteroidota > Phocaeicola)
Genes are placed on KEGG's reference pathway by orthology. The organism may not use every step.
Class: Genetic Information Processing > Replication and repair

Nucleotide excision repair (NER) is a mechanism to recognize and repair bulky DNA damage caused by compounds, environmental carcinogens, and exposure to UV-light. In humans hereditary defects in the NER pathway are linked to at least three diseases: xeroderma pigmentosum (XP), Cockayne syndrome (CS), and trichothiodystrophy (TTD). The repair of damaged DNA involves at least 30 polypeptides within two different sub-pathways of NER known as transcription-coupled repair (TCR-NER) and global genome repair (GGR-NER). TCR refers to the expedited repair of lesions located in the actively transcribed strand of genes by RNA polymerase II (RNAP II). In GGR-NER the first step of damage recognition involves XPC-hHR23B complex together with XPE complex (in prokaryotes, uvrAB complex). The following steps of GGR-NER and TCR-NER are similar.

Genes:
* Bacsa_0649: transcription-repair coupling factor [K03723; EC 5.6.2.4]
* Bacsa_1430: excinuclease ABC, A subunit [K03701]
* Bacsa_2901: excinuclease ABC, A subunit [K03701]
* Bacsa_0780: UvrABC system protein B [K03702]
* Bacsa_2403: UvrABC system protein C [K03703]
* Bacsa_3534: UvrD/REP helicase [K03657; EC 5.6.2.4]
* Bacsa_2385: DNA polymerase I [K02335; EC 2.7.7.7]
* Bacsa_0635: DNA ligase [K01972; EC 6.5.1.2]
